Organism: Dioscorea dumetorum
Source: MapMan bin assignment (PLAZA 5.0)

Genes assigned to this bin (4):
DDU095G0004, DDU211G0001, DDU274G0152, DDU565G0316

MapMan bin: Solute transport > carrier-mediated transport > DMT superfamily > nucleobase cation transporter (UPS)
Identifier: 24.2.1.2
Parent bin: Solute transport > carrier-mediated transport > DMT superfamily
